Path2Models BMID000000141621: Amino sugar and nucleotide sugar metabolism
Organism: Pyrobaculum arsenaticum (strain DSM 13514 / JCM 11321)
16 reactions and 16 genes.
The model assigns no subsystems; reactions are grouped by the KEGG pathway of their KEGG reaction, so a group may be only a fragment of its pathway. Arrows are two-way because the pipeline did not curate directions.

- UDP-D-glucose(2-) <=> UDP-alpha-D-galactose in the intracellular. UDP-glucose 4-epimerase (EC 5.1.3.2), encoded by PARS_RS01740 or PARS_RS10720. KEGG R00291.
- alpha-D-galactose 1-phosphate(2-) + UDP-D-glucose(2-) <=> alpha-D-glucose 1-phosphate(2-) + UDP-alpha-D-galactose in the intracellular. UDP-glucose:alpha-D-galactose-1-phosphate uridylyltransferase (EC 2.7.7.12), encoded by galT or MetaCyc_GHGQ_317_MONOMER. KEGG R00955.
- alpha-D-glucose 6-phosphate(2-) <=> alpha-D-glucose 1-phosphate(2-) in the intracellular. alpha-D-Glucose 1-phosphate 1,6-phosphomutase (EC 5.4.2.10, 5.4.2.2, 5.4.2.5, 5.4.2.6, 5.4.2.8), encoded by MetaCyc_GHGQ_25_MONOMER. KEGG R00959.
- H(+) + diphosphate(3-) + UDP-alpha-D-galactose <=> H(+) + UTP (3-) + alpha-D-galactose 1-phosphate(2-) in the intracellular. UTP:alpha-D-galactose-1-phosphate uridylyltransferase (EC 2.7.7.10), encoded by galT. KEGG R00502.
- H(+) + alpha-D-galactose 1-phosphate(2-) + ADP <=> ATP + D-galactopyranose in the intracellular. ATP:D-galactose 1-phosphotransferase (EC 2.7.1.6), encoded by PARS_RS01615. KEGG R01092.
- H2O + UDP-D-glucose(2-) + 2 NAD(+) <=> 3 H(+) + 2 NADH(2-) + UDP-alpha-D-glucuronate(3-) in the intracellular. UDP-glucose:NAD+ 6-oxidoreductase (EC 1.1.1.22), encoded by MetaCyc_GHGQ_1731_MONOMER. KEGG R00286.
- H2O + 2 NAD(+) + GDP-alpha-D-mannose <=> 3 H(+) + 2 NADH(2-) + GDP-D-mannuronate in the intracellular. GDP-D-mannose:NAD+ 6-oxidoreductase (EC 1.1.1.132), encoded by MetaCyc_GHGQ_1731_MONOMER. KEGG R00880.
- beta-D-fructofuranose 6-phosphate(2-) <=> alpha-D-glucose 6-phosphate(2-) in the intracellular. alpha-D-Glucose 6-phosphate ketol-isomerase (EC 5.3.1.9), encoded by PARS_RS10805. KEGG R02740.
- H(+) + alpha-D-glucose 6-phosphate(2-) + ADP <=> ATP + alpha-D-glucose in the intracellular. ATP:alpha-D-glucose 6-phosphotransferase (EC 2.7.1.1, 2.7.1.2), encoded by PARS_RS09455. KEGG R01786.
- an oligophosphate + alpha-D-glucose <=> an oligophosphate + alpha-D-glucose 6-phosphate(2-) in the intracellular. Polyphosphate:D-glucose 6-phosphotransferase (EC 2.7.1.63), encoded by PARS_RS09455. KEGG R02189.
- beta-D-fructofuranose 6-phosphate(2-) <=> D-mannopyranose 6-phosphate(2-) in the intracellular. D-mannose-6-phosphate aldose-ketose-isomerase (EC 5.3.1.8), encoded by PARS_RS10805 or MetaCyc_GHGQ_2165_MONOMER. KEGG R00772, R01819.
- alpha-D-mannose 1-phosphate(2-) <=> D-mannopyranose 6-phosphate(2-) in the intracellular. D-mannose 6-phosphate 1,6-phosphomutase (EC 5.4.2.8), encoded by PARS_RS00125 or MetaCyc_GHGQ_25_MONOMER. KEGG R01818.
- H(+) + GTP + alpha-D-mannose 1-phosphate(2-) <=> diphosphate(3-) + GDP-alpha-D-mannose in the intracellular. GTP:alpha-D-mannose-1-phosphate guanylyltransferase (EC 2.7.7.13), encoded by PARS_RS08160 or MetaCyc_GHGQ_1638_MONOMER. KEGG R00885.
- H(+) + GDP-alpha-D-mannose + phosphate <=> H(+) + GDP(2-) + alpha-D-mannose 1-phosphate(2-) in the intracellular. GDP:D-mannose-1-phosphate guanylyltransferase (EC 2.7.7.22), encoded by PARS_RS08160. KEGG R00883.
- L-glutamine zwitterion + beta-D-fructofuranose 6-phosphate(2-) <=> 2-ammonio-2-deoxy-D-glucopyranose 6-phosphate(1-) + L-glutamate in the intracellular. L-glutamine:D-fructose-6-phosphate isomerase (deaminating) (EC 2.6.1.16), encoded by glmS or cobB or cobB or MetaCyc_GHGQ_1802_MONOMER. KEGG R00768.
- H2O + 2-ammonio-2-deoxy-D-glucopyranose 6-phosphate(1-) <=> NH4(+) + beta-D-fructofuranose 6-phosphate(2-) in the intracellular. D-glucosamine-6-phosphate aminohydrolase (ketol isomerizing) (EC 3.5.99.6), encoded by cobB or cobB or glmS. KEGG R00765.